Protein modification > protein folding > protein folding catalyst (FKBP)
Oryza alta, MapMan bin assignment (PLAZA 5.0)

Identifier: 18.13.2
Parent bin: Protein modification > protein folding

Genes assigned to this bin (50):
- GWHGAZTO018509
- GWHGAZTO005933
- GWHGAZTO074358
- GWHGAZTO097110
- GWHGAZTO042371
- GWHGAZTO026254
- GWHGAZTO043901
- GWHGAZTO070091
- GWHGAZTO020915
- GWHGAZTO096425
- GWHGAZTO068468
- GWHGAZTO039974
- GWHGAZTO029784
- GWHGAZTO052156
- GWHGAZTO078705
- GWHGAZTO049866
- GWHGAZTO006602
- GWHGAZTO029071
- GWHGAZTO090038
- GWHGAZTO096012
- GWHGAZTO049413
- GWHGAZTO089634
- GWHGAZTO010444
- GWHGAZTO049863
- GWHGAZTO024205
- GWHGAZTO072444
- GWHGAZTO020819
- GWHGAZTO035193
- GWHGAZTO050640
- GWHGAZTO003416
- GWHGAZTO091443
- GWHGAZTO065609
- GWHGAZTO072525
- GWHGAZTO096438
- GWHGAZTO098578
- GWHGAZTO068025
- GWHGAZTO076196
- GWHGAZTO016297
- GWHGAZTO062637
- GWHGAZTO013678
- GWHGAZTO049562
- GWHGAZTO041927
- GWHGAZTO096437
- GWHGAZTO058918
- GWHGAZTO017027
- GWHGAZTO079468
- GWHGAZTO096159
- GWHGAZTO016725
- GWHGAZTO058235
- GWHGAZTO055774
